Phosphorylation of the APC/C

Organism: Rattus norvegicus
Source: Reactome R-RNO-176412; GO: regulation of mitotic cell cycle phase transition (GO:1901990)

Inferred computationally, by protein orthology, from the curated human pathway; names of forms and residue numbers follow that pathway's proteins.

PMID: 10793135

Parent pathway: Activation of APC/C and APC/C:Cdc20 mediated degradation of mitotic proteins

Steps (the source gives no order; links and order are inferred where one step's product is used by another):

1. Free APC/C phosphorylated by Cyclin B:Cdc2
phosphorylated anaphase promoting complex (APC/C) → phosphorylated anaphase promoting complex (APC/C)
Compartment: nucleoplasm
Catalysed by: CCNB1:p-T161-CDK1, cyclin-dependent protein serine/threonine kinase activity (EC 2.7.11.22)
Where:
  phosphorylated anaphase promoting complex (APC/C) = complex of Anapc15, ANAPC7, UBE2D1, ANAPC1, UBE2C, CDC23, Ghost homologue of ANAPC11, ANAPC2, ANAPC4, UBE2E1, CDC26, Anapc16, UBE2S, ANAPC10 homologue B5DEP3, CDC27, ANAPC5, CDC16
  CCNB1:p-T161-CDK1 = complex of p-T161-CDK1 (Cdk1), CCNB1
  p-T161-CDK1 (Cdk1): with O-phospho-L-threonine at 161
PMID: 11859075, 14657031
Follows, from another pathway: Dephosphorylation of nuclear Cyclin B1:phospho-Cdc2 (Thr 14, Tyr15) complexes by Cdc25 phosphatases (in Cyclin A/B1/B2 associated events during G2/M transition)
Next: step 2

2. Free APC/C phosphorylated by Plk1
phosphorylated anaphase promoting complex (APC/C) → phosphorylated anaphase promoting complex (APC/C)
Compartment: nucleoplasm
Catalysed by: p-T210-PLK1 (Plk1), protein serine/threonine kinase activity (EC 2.7.11.-)
Where:
  p-T210-PLK1 (Plk1): with O-phospho-L-threonine at 210
PMID: 11859075, 14657031
Next: step 1

Members (19): Anapc1, Anapc15, Anapc16, Anapc2, Anapc4, Anapc5, Anapc7, B5DEP3, Ccnb1, Cdc16, Cdc23, Cdc26, Cdc27, Cdk1, Plk1, Ube2c, Ube2d1, Ube2e1, Ube2s